Organism: Spirodela polyrhiza
Source: MapMan bin assignment (PLAZA 5.0)

Genes assigned to this bin (1):
- Spipo22G0033800

MapMan bin: Protein biosynthesis > organelle machinery > mitochondrial ribosome > large ribosomal subunit proteome > component mtRPL10 or psRPL10
Identifier: 17.7.1.1.10
Parent bin: Protein biosynthesis > organelle machinery > mitochondrial ribosome > large ribosomal subunit proteome
